Organism: Brassica rapa
Source: PlantRegMap

Genes with the motif in their promoter (553):
LOC103831269 LOC103849952 LOC103852795 LOC103847135 LOC103861744 LOC103861985 LOC103866226 LOC103856182 LOC103847833 LOC103850985 LOC103848208 LOC103849575 TRNAN-GUU LOC103858955 LOC103872045 LOC103862968 LOC103828362 LOC103830607 LOC103852391 LOC103872890 LOC103842887 LOC103856781 LOC103857619 LOC103830469 LOC103828102
LOC103869179 LOC103831910 LOC103857350 LOC103844941 LOC103862312 LOC103862348 LOC103858398 LOC103845427 LOC103868177 LOC103835238 LOC103875175 LOC103869150 LOC103829869 LOC103851759 LOC103831537 LOC103870953 LOC103846058 LOC103849601 LOC103839966 LOC103835478 LOC103827677 LOC103858505 LOC103860647 LOC103838733 LOC103857364
LOC103830350 LOC103865839 LOC103853050 LOC103845253 LOC103854801 LOC103834326 TRNAL-AAG LOC103840689 LOC103838030 LOC103845528 LOC103869448 LOC103844596 LOC103851380 LOC103858396 LOC103848130 LOC103854996 LOC103853333 LOC103827987 LOC103863418 LOC103849616 LOC103840835 LOC103873346 LOC103863256 LOC103846795 LOC103870168
LOC103836221 LOC103849732 LOC103845147 LOC103848879 LOC103832989 LOC103855020 LOC103854414 LOC103830962 LOC103834718 LOC103853296 LOC103840370 LOC103855236 LOC103847280 LOC103863831 LOC103855956 LOC103829433 LOC103846991 LOC103846999 LOC103872340 LOC103855216 LOC103840364 LOC103855834 LOC103843781 LOC103875425 TRNAW-CCA
LOC103834451 LOC103865784 LOC103872361 LOC103860102 LOC103844761 LOC103854098 LOC103852947 LOC103861191 LOC103831655 LOC103871911 LOC103840458 LOC103837577 LOC103844601 LOC103855513 LOC103838153 LOC103844419 LOC103832552 LOC103858097 LOC103851756 LOC103852789 LOC103861392 LOC103834950 LOC103853644 LOC103866265 LOC103862953
LOC103873843 LOC103858960 LOC103855445 LOC103853273 LOC103873362 LOC103827980 LOC103844296 LOC103868766 LOC103828578 LOC103852794 LOC103843957 LOC103872608 LOC103865976 LOC103836165 LOC103846439 LOC103846602 LOC103875063 LOC103861338 LOC103842339 LOC103865514 LOC103848494 LOC103875070 LOC103849558 LOC103849829 TRNAV-AAC
LOC103864977 LOC103870185 LOC103846985 LOC103869818 LOC103856044 LOC103849831 LOC103862096 LOC103865412 LOC103833220 LOC103836082 LOC103873296 LOC103834512 LOC103854022 LOC103854537 LOC103839392 LOC103872285 LOC103837167 LOC103843908 LOC103861837 LOC103868749 LOC103861572 LOC103827636 LOC103854179 LOC103865626 LOC103871715
LOC103831343 LOC103834348 LOC103828935 LOC103869026 LOC103869385 LOC103872403 TRNAD-GUC LOC103844070 LOC103839189 LOC103872419 LOC103832259 LOC103850226 LOC103864974 LOC103830821 LOC103868027 LOC103872521 LOC103859993 TRNAQ-UUG LOC103845925 LOC103832593 LOC103869126 LOC103835196 LOC103863601 LOC103869947 LOC103873783
LOC103840744 LOC103830172 LOC103866631 LOC103828674 LOC103832270 LOC103839185 LOC103827734 LOC103853108 LOC103828137 LOC103834915 LOC103830394 LOC103848514 LOC103861017 LOC103838173 LOC103858519 LOC103855444 LOC103867400 LOC103852295 LOC103831761 LOC103852172 LOC103865417 LOC103854050 LOC103851657 LOC103858521 LOC103847793
LOC103855477 LOC103868047 LOC103863506 LOC103864287 LOC103835854 LOC103839560 LOC103853316 LOC103873382 LOC103829564 LOC103832059 LOC103863142 LOC103842940 LOC103862497 LOC103847649 LOC103850527 LOC103832060 LOC103855351 LOC103838280 LOC103851912 LOC103843955 LOC103855814 LOC103862936 LOC103831550 LOC103837253 LOC103872114
LOC103843011 LOC103860303 LOC103854865 LOC103849370 TRNAY-GUA LOC103859320 LOC103848870 LOC103866266 LOC103839559 LOC103839753 LOC103844616 LOC103855075 LOC103850939 LOC103847611 LOC103873245 LOC103845766 LOC103830157 LOC103842958 LOC103858049 LOC103832818 LOC103842672 LOC103874834 LOC103844300 LOC103827867 LOC103860321
TRNAR-ACG LOC103832381 LOC103833152 LOC103843100 LOC103872351 LOC103853675 LOC103862486 LOC103839921 LOC103857403 LOC103845428 LOC103862412 LOC103849215 LOC103833247 LOC103862801 LOC103861668 LOC103868944 LOC103828630 LOC103857606 LOC103864945 LOC103827682 LOC103875450 LOC103861877 LOC103838642 LOC103866948 LOC103836338
LOC103836678 LOC103834418 LOC103855230 LOC103849387 LOC103860027 LOC103842283 LOC103861194 LOC103861670 LOC103830713 LOC103833509 LOC103859784 LOC103857830 LOC103871336 LOC103869897 LOC103855929 LOC103855519 LOC103849453 LOC103832334 LOC103867311 LOC103845932 LOC103871043 LOC103873849 LOC103852239 LOC103832298 LOC103855261
LOC103834732 LOC103846545 LOC103853348 LOC103834440 LOC103862580 LOC103864887 LOC103854026 LOC103849818 LOC103850713 LOC103845640 LOC103867255 TRNAK-UUU LOC103868707 LOC103873235 LOC103830230 LOC103849085 LOC103858967 LOC103828929 MIR5715 LOC103847836 LOC103841268 LOC103830082 LOC103869899 LOC103872811 LOC103846956
LOC103861741 LOC103852135 LOC103841739 LOC103867078 LOC103857316 LOC103827856 LOC103866364 LOC103834095 LOC103864289 LOC103861294 LOC103830886 LOC103842598 LOC103844679 LOC103846992 LOC103829435 LOC103872284 LOC103830462 LOC103851757 LOC103870077 LOC103851703 LOC103843956 LOC103873927 LOC103851794 LOC103863017 LOC103830358
LOC103839512 LOC103875072 LOC103829858 LOC103867798 LOC103851389 LOC103874163 LOC103827833 LOC103828334 LOC103866048 LOC103849770 LOC103866055 LOC103866572 LOC103858959 LOC103832651 LOC103871341 LOC103837083 LOC103870749 LOC103873199 LOC103828461 LOC103857393 LOC103842504 LOC103874224 LOC103829583 LOC103873033 LOC103849512
LOC103829332 LOC103842082 LOC103850385 LOC103847899 LOC103844473 LOC103830716 LOC103828057 LOC103862973 LOC103871764 LOC103834539 LOC103833537 LOC103851791 LOC103865778 LOC103856774 LOC103851388 LOC103857275 LOC103859484 LOC103858808 LOC103871998 LOC103865096 LOC103874745 LOC103849421 LOC103864409 LOC103847196 LOC103844318
LOC103837621 LOC103848492 LOC103873374 LOC103834753 LOC103854531 LOC103854419 LOC103861917 LOC103848971 LOC103836070 LOC103855923 LOC103841627 LOC103842057 LOC103848636 TRNAA-AGC LOC103835655 LOC103861885 LOC103846070 LOC103845306 LOC103864960 LOC103862998 LOC103847191 LOC103856466 LOC103868898 LOC103873029 LOC103849760
LOC103835012 LOC103829788 LOC103870882 LOC103838590 LOC103832020 LOC103844058 TRNAP-UGG LOC103832677 LOC103858015 LOC103838346 LOC103852602 LOC103873848 LOC103861307 LOC103854059 LOC103861935 LOC103828576 LOC103849404 LOC103866112 LOC103856295 LOC103838794 LOC103868025 LOC103862570 LOC103873852 LOC103862713 LOC103862333
LOC103870277 LOC103845054 LOC103841187 LOC103848094 LOC103867512 LOC103867070 LOC103841450 LOC103848100 LOC103855915 LOC103867083 LOC103841106 LOC103856157 LOC103854037 LOC103854372 TRNAT-CGU LOC103837674 LOC103870750 LOC103828743 LOC103844079 LOC103865630 LOC103868195 LOC103843222 LOC103862753 LOC103843256 LOC103843131
LOC103848133 LOC103854422 LOC103838321 LOC103868332 LOC103833756 LOC103838105 LOC103838812 LOC103831914 LOC103852020 LOC103851481 LOC103870215 LOC103855233 LOC103836133 LOC103846890 LOC103845768 LOC103859831 LOC103829551 TRNAE-UUC LOC103839835 LOC103868869 LOC103860975 LOC103868575 LOC103869648 LOC103859323 LOC103851705
LOC103833807 LOC103866536 LOC103863416 LOC103857590 LOC103836337 LOC103842083 LOC103831710 LOC103839186 LOC103864769 LOC103867013 LOC103834679 LOC103847345 LOC103859512 LOC103842952 LOC103845439 LOC103856667 LOC103844095 LOC103831556 LOC103850338 LOC103864925 LOC103866950 LOC103855691 LOC103854768 LOC103836022 LOC103874588
LOC103863348 TRNAA-UGC TRNAL-UAG

Regulon: LOC103836495 targets
